Clusters of the STRING functional association network
Organism: Allofournierella massiliensis

Mixed, incl. Arsenate reductase-like, and Peroxiredoxin, AhpC-type: EDD77_14216, EDD77_14215, EDD77_14214, EDD77_14213, EDD77_101137
O-Antigen nucleotide sugar biosynthesis, and Polysaccharide biosynthetic process: EDD77_12164, EDD77_10389, EDD77_10387, EDD77_10984, EDD77_10985, EDD77_10991, EDD77_10122, EDD77_10123, EDD77_10124, EDD77_10125, EDD77_10168, EDD77_101158, EDD77_101159, EDD77_101160, EDD77_101161, EDD77_101162, EDD77_101163, EDD77_101164, EDD77_101165, EDD77_11067, EDD77_11066, metK, EDD77_1101, EDD77_11592, EDD77_11591, EDD77_11590, EDD77_11589, EDD77_11588, EDD77_11587, GCA_001486665_02315, EDD77_11586, EDD77_11565, EDD77_11563, EDD77_11562, EDD77_11561, EDD77_11560, EDD77_11559, EDD77_11558, EDD77_10430, EDD77_10431, EDD77_10432, EDD77_10433, EDD77_10434, EDD77_10435, EDD77_102116, EDD77_102117, EDD77_102118, EDD77_102119, EDD77_102120, EDD77_102121, EDD77_102122, EDD77_102123, EDD77_102124, EDD77_102125, EDD77_10666
O-Antigen nucleotide sugar biosynthesis, and Polysaccharide biosynthetic process: EDD77_12164, EDD77_10389, EDD77_10387, EDD77_10984, EDD77_10985, EDD77_10991, EDD77_10122, EDD77_10123, EDD77_10124, EDD77_10125, EDD77_10168, EDD77_101158, EDD77_101159, EDD77_101160, EDD77_101161, EDD77_101162, EDD77_101163, EDD77_101164, EDD77_101165, metK, EDD77_1101, EDD77_11592, EDD77_11591, EDD77_11590, EDD77_11589, EDD77_11588, EDD77_11587, GCA_001486665_02315, EDD77_11586, EDD77_11565, EDD77_11563, EDD77_11562, EDD77_11561, EDD77_11560, EDD77_11559, EDD77_11558, EDD77_102116, EDD77_102117, EDD77_102118, EDD77_102119, EDD77_102120, EDD77_102121, EDD77_102122, EDD77_102123, EDD77_102124, EDD77_102125, EDD77_10666
O-Antigen nucleotide sugar biosynthesis, and Polysaccharide biosynthetic process: EDD77_12164, EDD77_10389, EDD77_10387, EDD77_10984, EDD77_10985, EDD77_10991, EDD77_10122, EDD77_10123, EDD77_10124, EDD77_10125, EDD77_10168, EDD77_101158, EDD77_101159, EDD77_101160, EDD77_101161, EDD77_101162, EDD77_101163, EDD77_101164, EDD77_101165, metK, EDD77_1101, EDD77_11592, EDD77_11591, EDD77_11590, EDD77_11589, EDD77_11588, EDD77_11587, GCA_001486665_02315, EDD77_11586, EDD77_11559, EDD77_102116, EDD77_102117, EDD77_102118, EDD77_102119, EDD77_102120, EDD77_102121, EDD77_102122, EDD77_102123, EDD77_102124, EDD77_102125, EDD77_10666
O-Antigen nucleotide sugar biosynthesis, and Polysaccharide biosynthetic process: EDD77_12164, EDD77_10389, EDD77_10387, EDD77_10984, EDD77_10985, EDD77_10991, EDD77_10122, EDD77_10123, EDD77_10124, EDD77_10125, EDD77_10168, EDD77_101158, EDD77_101161, EDD77_101162, EDD77_101163, EDD77_101164, EDD77_101165, metK, EDD77_1101, EDD77_11590, EDD77_11587, GCA_001486665_02315, EDD77_11586, EDD77_11559, EDD77_102116, EDD77_102117, EDD77_102118, EDD77_102119, EDD77_102120, EDD77_102121, EDD77_102122, EDD77_102123, EDD77_102124, EDD77_102125, EDD77_10666
O-Antigen nucleotide sugar biosynthesis, and Glycosyl transferase family 2: EDD77_12164, EDD77_10389, EDD77_10387, EDD77_10984, EDD77_10985, EDD77_10991, EDD77_10122, EDD77_10123, EDD77_10124, EDD77_10125, EDD77_10168, EDD77_101158, EDD77_101161, EDD77_101162, EDD77_101163, EDD77_101164, EDD77_101165, metK, EDD77_1101, EDD77_11590, EDD77_11587, GCA_001486665_02315, EDD77_11586, EDD77_11559, EDD77_10666
Polyketide sugar unit biosynthesis, and Glycosyl transferase family 2: EDD77_12164, EDD77_10389, EDD77_10387, EDD77_10984, EDD77_10985, EDD77_10991, EDD77_10122, EDD77_10123, EDD77_10124, EDD77_10125, EDD77_10168, EDD77_101158, metK, EDD77_1101, EDD77_11590, EDD77_11587, GCA_001486665_02315, EDD77_11586, EDD77_11559, EDD77_10666
Mixed, incl. Glycosyl transferase family 2, and CoA-binding domain: EDD77_10984, EDD77_10985, EDD77_10168, EDD77_11587, GCA_001486665_02315, EDD77_11586, EDD77_11559
Mixed, incl. tRNA pseudouridine synthesis, and Ribosomal small subunit binding: truB, EDD77_12843, rbfA, infB, EDD77_12839
Polyketide sugar unit biosynthesis: EDD77_12164, EDD77_10123, EDD77_10124, EDD77_10125, EDD77_1101, EDD77_11590
Mixed, incl. UDP binding domain, and Polysaccharide biosynthesis protein: EDD77_101161, EDD77_101162, EDD77_101163, EDD77_101164, EDD77_101165
Mixed, incl. Glycosyltransferase subfamily 4-like, N-terminal domain, and UDP binding domain: EDD77_102116, EDD77_102117, EDD77_102118, EDD77_102119, EDD77_102120, EDD77_102121, EDD77_102122, EDD77_102123, EDD77_102124, EDD77_102125
Mixed, incl. UDP binding domain, and Steroid degradation: EDD77_102116, EDD77_102117, EDD77_102118, EDD77_102120, EDD77_102123
Mixed, incl. Glycosyl transferase 4-like domain, and Protein of unknown function DUF2304: EDD77_11563, EDD77_11562, EDD77_11561, EDD77_11560, EDD77_11558
Protein tyrosine kinase activity, and CoA-binding domain: EDD77_11067, EDD77_11066, EDD77_10430, EDD77_10431, EDD77_10432
Mixed, incl. Glycosyl transferases group 1, and Ricin B-like lectins: EDD77_10680, EDD77_10678, EDD77_10677, EDD77_10676, EDD77_10675, EDD77_10674, EDD77_10673, EDD77_10672, EDD77_10671, EDD77_10670, EDD77_10669, EDD77_10668, EDD77_10667
Glycosyl transferases group 1, and ABC-2 transporter: EDD77_10673, EDD77_10672, EDD77_10671, EDD77_10670, EDD77_10669, EDD77_10668
Protein targeting, and Protein carrier chaperone: secA, ftsY, EDD77_12736, secE, ffh, EDD77_11656
Mixed, incl. Glycosyltransferase 2-like, and Glycosyl transferases group 1: EDD77_12035, EDD77_12036, EDD77_12037, EDD77_12038, EDD77_12039, EDD77_12040, EDD77_12041, EDD77_12043, EDD77_12045, EDD77_12046, EDD77_12047, EDD77_12048, EDD77_12049, EDD77_12050, EDD77_12051, EDD77_12052, EDD77_12053, EDD77_12054, EDD77_12055, EDD77_12056, EDD77_12057, EDD77_12058, EDD77_12060, EDD77_12061, EDD77_12062, EDD77_12063, EDD77_12064, EDD77_12066, EDD77_12067
Mixed, incl. Glycosyltransferase 2-like, and Glycosyl transferases group 1: EDD77_12035, EDD77_12036, EDD77_12037, EDD77_12038, EDD77_12039, EDD77_12040, EDD77_12041, EDD77_12043, EDD77_12045, EDD77_12046, EDD77_12047, EDD77_12048, EDD77_12049, EDD77_12050, EDD77_12051, EDD77_12052, EDD77_12053, EDD77_12054, EDD77_12055, EDD77_12056, EDD77_12057, EDD77_12058
Glycosyltransferase like family 2, and Glycosyl transferases group 1: EDD77_12046, EDD77_12047, EDD77_12048, EDD77_12049, EDD77_12050, EDD77_12051, EDD77_12052, EDD77_12053, EDD77_12054, EDD77_12055, EDD77_12056, EDD77_12057, EDD77_12058
Glycosyltransferase 2-like, and Glycosyl transferase 4-like domain: EDD77_12052, EDD77_12053, EDD77_12054, EDD77_12055, EDD77_12057, EDD77_12058
Mixed, incl. Protein of unknown function DUF2304, and GtrA-like protein: EDD77_12037, EDD77_12038, EDD77_12039, EDD77_12040, EDD77_12041
Mixed, incl. EamA-like transporter family, and DegT/DnrJ/EryC1/StrS aminotransferase: EDD77_12062, EDD77_12063, EDD77_12064, EDD77_12066, EDD77_12067
Mixed, incl. Phosphodiesterase MJ0936/Vps29, and Phosphotransferase enzyme family: EDD77_13527, EDD77_11575, EDD77_11573, EDD77_11572, EDD77_11571
Mixed, incl. N-acetyl sugar amidotransferase, and Oxidoreductase family, NAD-binding Rossmann fold: EDD77_10975, EDD77_10976, EDD77_10977, EDD77_10978, EDD77_10979, EDD77_10980, EDD77_10981, EDD77_10982, EDD77_10983, EDD77_10986, EDD77_10987, EDD77_10988, EDD77_10989, EDD77_10992, EDD77_10993, EDD77_10994, EDD77_10995, EDD77_10997, EDD77_13920
Mixed, incl. N-acetyl sugar amidotransferase, and Oxidoreductase family, NAD-binding Rossmann fold: EDD77_10975, EDD77_10976, EDD77_10977, EDD77_10978, EDD77_10979, EDD77_10980, EDD77_10981, EDD77_10982, EDD77_10983, EDD77_10997, EDD77_13920
Oxidoreductase family, NAD-binding Rossmann fold, and UDP-N-acetylglucosamine 2-epimerase: EDD77_10978, EDD77_10979, EDD77_10980, EDD77_10982, EDD77_10983
Mixed, incl. MBOAT, membrane-bound O-acyltransferase family, and Polysaccharide biosynthetic process: EDD77_10986, EDD77_10987, EDD77_10988, EDD77_10989, EDD77_10992, EDD77_10993, EDD77_10994, EDD77_10995
Mixed, incl. Alpha/Beta hydrolase fold, and YegS/DAGK, C-terminal domain: EDD77_103117, EDD77_13627, EDD77_11113, EDD77_10974, EDD77_10827, EDD77_10828, EDD77_108103, EDD77_108104, EDD77_108105, EDD77_108106, EDD77_108107, EDD77_11912, EDD77_11913, EDD77_11914, EDD77_11915, EDD77_11916, EDD77_11917, EDD77_11967, EDD77_11968, EDD77_10211, EDD77_102157, EDD77_102158
Mixed, incl. YegS/DAGK, C-terminal domain, and Alpha/beta hydrolase fold: EDD77_103117, EDD77_13627, EDD77_11113, EDD77_10974, EDD77_108103, EDD77_108104, EDD77_108105, EDD77_108106, EDD77_108107, EDD77_11967, EDD77_11968, EDD77_10211
Mixed, incl. Alpha/beta hydrolase fold, and tRNA 3-end processing: EDD77_108103, EDD77_108104, EDD77_108105, EDD77_108106, EDD77_108107
YegS/DAGK, C-terminal domain, and Glycoside hydrolase/deacetylase, beta/alpha-barrel: EDD77_103117, EDD77_13627, EDD77_11113, EDD77_10974, EDD77_10211
ATP synthesis: atpB, atpF, atpH, atpA, atpG, atpD, atpC, atpB-2, atpE-2, atpF-2, atpH-2, atpA-2, atpG-2, atpD-2, atpC-2
Mixed, incl. L-2-amino-thiazoline-4-carboxylic acid hydrolase, and Methyltransferase TcmP-like: EDD77_11912, EDD77_11913, EDD77_11914, EDD77_11915, EDD77_11916, EDD77_11917
ATP synthesis: atpB-2, atpE-2, atpF-2, atpH-2, atpA-2, atpG-2, atpD-2, atpC-2
Mixed, incl. Bacterial microcompartment, and Translocase: rnfB, rnfA, rnfE, rnfG, rnfD, rnfC, EDD77_14614, EDD77_14615, EDD77_103106, EDD77_103105, EDD77_103104, EDD77_10332, EDD77_13624, EDD77_13623, EDD77_10167, EDD77_110107, EDD77_110105, EDD77_110104, EDD77_110103, EDD77_110102, EDD77_110101, EDD77_110100, EDD77_11099, EDD77_11098, EDD77_11097, EDD77_11096, cutD, cutC, EDD77_11092, EDD77_11091, EDD77_11090, EDD77_11089, EDD77_11088, EDD77_11087, EDD77_11085, EDD77_11084, EDD77_102163
Bacterial microcompartment, and Butanoate metabolism: EDD77_110107, EDD77_110105, EDD77_110104, EDD77_110103, EDD77_110102, EDD77_110101, EDD77_110100, EDD77_11099, EDD77_11098, EDD77_11097, EDD77_11096, cutD, cutC, EDD77_11092, EDD77_11091, EDD77_11090, EDD77_11089, EDD77_11088, EDD77_11087, EDD77_11085, EDD77_11084
Bacterial microcompartment, and Amine catabolic process: EDD77_110107, EDD77_110105, EDD77_110104, EDD77_110103, EDD77_110102, EDD77_110101, EDD77_110100, EDD77_11099, EDD77_11098, EDD77_11097, EDD77_11096, cutD, cutC, EDD77_11089, EDD77_11087
Bacterial microcompartment, and Amine catabolic process: EDD77_110105, EDD77_110104, EDD77_110103, EDD77_110102, EDD77_110101, EDD77_110100, EDD77_11099, EDD77_11098, EDD77_11097, EDD77_11096
